293424.8 (emmamglass/bacterialvaginosis_interactions): Alanine, aspartate and glutamate metabolism
Organism: uncultured Gardnerella sp.
7 reactions and 11 genes.
The model file names no subsystems; reactions are grouped by the subsystem or pathway that their identifiers have in BiGG, VMH, KEGG or MetaCyc, so a group may be only a fragment of its pathway.
Identifiers like fia:NA23_10135 are KEGG genes, often of other species, which seem to stand in for this genome's matching genes.

reaction | equation | compartment | EC | gene rule | PMID
rxn27889_c: GOGAT | NADP + 2 L-Glutamate <=> NADPH + 2-Oxoglutarate + L-Glutamine + H+ | cytosol | 1.4.1.13 | fia:NA23_10135 or pru:PRU_0699 | -
rxn27887_c: Glutamate Dehydrogenase 2 | H2O + NADP + L-Glutamate <=> NADPH + NH3 + 2-Oxoglutarate + H+ | cytosol | 1.4.1.3, 1.4.1.4 | fia:NA23_10135 or pru:PRU_0699 | -
rxn38029_c: ALT | 2-Oxoglutarate + L-Alanine <=> Pyruvate + L-Glutamate | cytosol | 2.6.1.2 | gva:HMPREF0424_1311 or gvg:HMPREF0421_20798 | -
rxn30355_c: 2-oxoglutarate-glutamate aminotransferase | 2-Oxoglutarate + L-Aspartate <=> Oxaloacetate + L-Glutamate | cytosol | 2.6.1.1 | gva:HMPREF0424_1220 | -
rxn32371_c: Glucosamine--Fructose-6-Phosphate Aminotransferase (Isomerizing) | D-fructose-6-phosphate + L-Glutamine <=> L-Glutamate + D-Glucosamine phosphate | cytosol | 2.6.1.16 | gva:HMPREF0424_1065 | -
rxn19836_c: Glutamate-Ammonia Ligase | ATP + NH3 + L-Glutamate => ADP + Phosphate + L-Glutamine + H+ | cytosol | 6.3.1.2 | gvg:HMPREF0421_20432 or gva:HMPREF0424_1112 | -
rxn30680_c: GLUN | H2O + L-Glutamine => NH3 + L-Glutamate | cytosol | 3.5.1.2, 3.5.1.38, 6.3.5.4 | gvh:HMPREF9231_0806 or gvg:HMPREF0421_20757 or haxi:HAALTHF_04080n | -

Genes: fia:NA23_10135, pru:PRU_0699, gva:HMPREF0424_1311, gvg:HMPREF0421_20798, gva:HMPREF0424_1220, gva:HMPREF0424_1065, gvh:HMPREF9231_0806, gvg:HMPREF0421_20757, haxi:HAALTHF_04080n, gvg:HMPREF0421_20432, gva:HMPREF0424_1112